EMBL GEMs Tetragenococcus muriaticus DSM 15685: Oxidative Phosphorylation
Organism: Tetragenococcus muriaticus DSM 15685
13 reactions and 8 genes.
The model file names no subsystems; reactions are grouped by the subsystem or pathway that their identifiers have in BiGG, VMH, KEGG or MetaCyc, so a group may be only a fragment of its pathway.

1. Calcium transport via ABC system (CA2abc), EC 3.6.3.8
   ATP [cytosol] + H2O [cytosol] + Calcium [extracellular space] → ADP [cytosol] + Calcium [cytosol] + H+ [cytosol] + Phosphate [cytosol]
   Genes: WP_028790975.1

2. Glycerol-3-phosphate dehydrogenase (ubiquinone-8) (G3PD5)
   Glycerol 3-phosphate + Ubiquinone-8 → Dihydroxyacetone phosphate + Ubiquinol-8  (cytosol)
   Genes: WP_028789917.1

3. Glycerol-3-phosphate dehydrogenase (menaquinone-8) (G3PD6)
   Glycerol 3-phosphate + Menaquinone 8 → Dihydroxyacetone phosphate + Menaquinol 8  (cytosol)
   Genes: WP_028789917.1

4. Glucose dehydrogenase (ubiquinone-8 as acceptor) (periplasm) (GLCDpp)
   Ubiquinone-8 [cytosol] + D-Glucose [periplasm] + H2O [periplasm] → Ubiquinol-8 [cytosol] + D-Gluconate [periplasm] + H+ [periplasm]
   Genes: WP_028790010.1

5. NADH dehydrogenase (menaquinone-8 & 0 protons) (NADH10)
   H+ + Menaquinone 8 + NADH → Menaquinol 8 + NAD+  (cytosol)
   Genes: WP_028790623.1

6. NADPH Quinone Reductase (Ubiquinone-8) (NADPHQR2)
   H+ + NADPH + Ubiquinone-8 → NADP+ + Ubiquinol-8  (cytosol)
   Genes: WP_028790261.1

7. NADPH Quinone Reductase (Menaquinone-8) (NADPHQR3)
   H+ + Menaquinone 8 + NADPH → Menaquinol 8 + NADP+  (cytosol)
   Genes: WP_028790623.1

8. Nitrate reductase (Ubiquinol-8) (periplasm) (NO3R1pp)
   2 H+ [cytosol] + Nitrate [cytosol] + Ubiquinol-8 [cytosol] → H2O [cytosol] + Nitrite [cytosol] + Ubiquinone-8 [cytosol] + 2 H+ [periplasm]

9. QRr
   H+ + NADPH + Ubiquinone → NADP+ + Ubiquinol  (cytosol)
   Genes: WP_028790090.1

10. Succinate dehyrdogenase (SUCD4)
   FADH2 + Ubiquinone-8 → FAD + Ubiquinol-8  (cytosol)

11. Thioredoxin reductase (NADPH) (TRDR), EC 1.8.1.9
   H+ + NADPH + Oxidized thioredoxin → NADP+ + Reduced thioredoxin  (cytosol)
   Genes: WP_028789753.1 or WP_028790671.1

12. Dimethyl sulfoxide reductase (Demethylmenaquinol 8) (DMSOR2e)
   2-Demethylmenaquinol 8 [cytosol] + Dimethyl sulfoxide [extracellular space] → 2-Demethylmenaquinone 8 [cytosol] + Dimethyl sulfide [extracellular space] + H2O [extracellular space]

13. Glycerol-3-phosphate dehydrogenase (demethylmenaquinone-8) (G3PD7), EC 1.1.99.5
   2-Demethylmenaquinone 8 + Glycerol 3-phosphate → 2-Demethylmenaquinol 8 + Dihydroxyacetone phosphate  (cytosol)
   Genes: WP_028789917.1